Folate biosynthesis - Peribacillus butanolivorans
KEGG pathway pbut00790
Organism: Peribacillus butanolivorans (Prokaryotes > Bacteria > Bacilli > Peribacillus)
Derived from the reference map by orthology, which does not show that the pathway is active here.
Class: Metabolism > Metabolism of cofactors and vitamins

[Tetrahydrofolate biosynthesis, GTP => THF (module M00126, complete in this genome)]
1) GTP => Formamidopyrimidine nucleoside triphosphate. GTP + H2O <=> Formamidopyrimidine nucleoside triphosphate (R00428, EC 3.5.4.16). Catalysed by GTP cyclohydrolase IA: folE (DTO10_02330).
2) Formamidopyrimidine nucleoside triphosphate => 2,5-Diaminopyrimidine nucleoside triphosphate. Formamidopyrimidine nucleoside triphosphate + H2O <=> 2,5-Diaminopyrimidine nucleoside triphosphate + Formate (R05046, EC 3.5.4.16). Catalysed by GTP cyclohydrolase IA: folE.
3) 2,5-Diaminopyrimidine nucleoside triphosphate <=> 2,5-Diamino-6-(5'-triphosphoryl-3',4'-trihydroxy-2'-oxopentyl)-amino-4-oxopyrimidine (R05048, EC 3.5.4.16). Catalysed by GTP cyclohydrolase IA: folE.
4) 2,5-Diamino-6-(5'-triphosphoryl-3',4'-trihydroxy-2'-oxopentyl)-amino-4-oxopyrimidine => 7,8-Dihydroneopterin 3'-triphosphate. 7,8-Dihydroneopterin 3'-triphosphate + H2O <=> 2,5-Diamino-6-(5'-triphosphoryl-3',4'-trihydroxy-2'-oxopentyl)-amino-4-oxopyrimidine (R04639, EC 3.5.4.16). Catalysed by GTP cyclohydrolase IA: folE.
5) 7,8-Dihydroneopterin 3'-triphosphate => Dihydroneopterin phosphate. Reaction R04638. No gene is listed for this step.
6) Dihydroneopterin phosphate => 7,8-Dihydroneopterin. Reaction R04621. No gene is listed for this step.
  Alternative to steps 5-6: 7,8-Dihydroneopterin 3'-triphosphate => 7,8-Dihydroneopterin. 7,8-Dihydroneopterin 3'-triphosphate + 3 H2O <=> 7,8-Dihydroneopterin + 3 Orthophosphate (R04620, EC 3.1.3.1). Catalysed by alkaline phosphatase: DTO10_09015, DTO10_10415; alkaline phosphatase D: DTO10_23260.
7) 7,8-Dihydroneopterin => 6-(Hydroxymethyl)-7,8-dihydropterin. 7,8-Dihydroneopterin <=> Glycolaldehyde + 6-(Hydroxymethyl)-7,8-dihydropterin (R03504, EC 4.1.2.25). Catalysed by 7,8-dihydroneopterin aldolase/epimerase/oxygenase: folB (DTO10_12160).
8) 6-(Hydroxymethyl)-7,8-dihydropterin => 6-Hydroxymethyl-7,8-dihydropterin diphosphate. ATP + 6-(Hydroxymethyl)-7,8-dihydropterin <=> AMP + 6-Hydroxymethyl-7,8-dihydropterin diphosphate (R03503, EC 2.7.6.3). Catalysed by 2-amino-4-hydroxy-6-hydroxymethyldihydropteridine diphosphokinase: folK (DTO10_12165).
9) From the product of step 7: 6-(Hydroxymethyl)-7,8-dihydropterin => Dihydropteroate. 6-(Hydroxymethyl)-7,8-dihydropterin + 4-Aminobenzoate <=> Dihydropteroate + H2O (R03066, EC 2.5.1.15). Catalysed by dihydropteroate synthase: folP (DTO10_12155).
10) From the product of step 8: 6-Hydroxymethyl-7,8-dihydropterin diphosphate => Dihydropteroate. 6-Hydroxymethyl-7,8-dihydropterin diphosphate + 4-Aminobenzoate <=> Diphosphate + Dihydropteroate (R03067, EC 2.5.1.15). Catalysed by dihydropteroate synthase: folP.
11) Dihydropteroate => Dihydrofolate. ATP + Dihydropteroate + L-Glutamate <=> ADP + Orthophosphate + Dihydrofolate (R02237, EC 6.3.2.12, 6.3.2.17). Catalysed by dihydrofolate synthase / folylpolyglutamate synthase: DTO10_04455.
12) Dihydrofolate <=> Tetrahydrofolate. Tetrahydrofolate + NAD+ <=> Dihydrofolate + NADH + H+ (R00936, EC 1.5.1.3). Catalysed by dihydrofolate reductase: DTO10_01560. Alternatively: Tetrahydrofolate + NADP+ <=> Dihydrofolate + NADPH + H+ (R00939, EC 1.5.1.3). Catalysed by dihydrofolate reductase: DTO10_01560.

[PreQ1 biosynthesis, GTP => 7-Aminomethyl-7-deazaguanine (module M00988, complete in this genome)]
1) GTP => Formamidopyrimidine nucleoside triphosphate. Reaction R00428 (folE), as in step 1 of module M00126.
2) Formamidopyrimidine nucleoside triphosphate => 2,5-Diaminopyrimidine nucleoside triphosphate. Reaction R05046 (folE), as in step 2 of module M00126.
3) 2,5-Diaminopyrimidine nucleoside triphosphate => 2,5-Diamino-6-(5'-triphosphoryl-3',4'-trihydroxy-2'-oxopentyl)-amino-4-oxopyrimidine. Reaction R05048 (folE), as in step 3 of module M00126.
4) 2,5-Diamino-6-(5'-triphosphoryl-3',4'-trihydroxy-2'-oxopentyl)-amino-4-oxopyrimidine => 7,8-Dihydroneopterin 3'-triphosphate. Reaction R04639 (folE), as in step 4 of module M00126.
5) 7,8-Dihydroneopterin 3'-triphosphate => 6-Carboxy-5,6,7,8-tetrahydropterin. 7,8-Dihydroneopterin 3'-triphosphate + H2O <=> 6-Carboxy-5,6,7,8-tetrahydropterin + Acetaldehyde + Triphosphate (R09959, EC 4.1.2.50). Catalysed by 6-pyruvoyltetrahydropterin/6-carboxytetrahydropterin synthase: queD (DTO10_05820).
6) 6-Carboxy-5,6,7,8-tetrahydropterin => 7-Carboxy-7-carbaguanine. 6-Carboxy-5,6,7,8-tetrahydropterin <=> 7-Carboxy-7-carbaguanine + Ammonia (R10002, EC 4.3.99.3). Catalysed by 7-carboxy-7-deazaguanine synthase: queE (DTO10_05815).
7) 7-Carboxy-7-carbaguanine => 7-Cyano-7-carbaguanine. 2 ATP + Ammonia + 7-Carboxy-7-carbaguanine <=> 2 AMP + 2 Diphosphate + 7-Cyano-7-carbaguanine (R09978, EC 6.3.4.20). Catalysed by 7-cyano-7-deazaguanine synthase: queC (DTO10_05825).
8) 7-Cyano-7-carbaguanine => 7-Aminomethyl-7-carbaguanine. 7-Aminomethyl-7-carbaguanine + 2 NADP+ <=> 7-Cyano-7-carbaguanine + 2 NADPH + 2 H+ (R07605, EC 1.7.1.13). Catalysed by 7-cyano-7-deazaguanine reductase: DTO10_14310.

[Molybdenum cofactor biosynthesis, GTP => molybdenum cofactor (module M00880, complete in this genome)]
1) GTP => (8S)-3',8-Cyclo-7,8-dihydroguanosine 5'-triphosphate. GTP + S-Adenosyl-L-methionine + Reduced acceptor <=> (8S)-3',8-Cyclo-7,8-dihydroguanosine 5'-triphosphate + 5'-Deoxyadenosine + L-Methionine + Acceptor (R09394, EC 4.1.99.22). Catalysed by GTP 3',8-cyclase: moaA (DTO10_18570).
2) (8S)-3',8-Cyclo-7,8-dihydroguanosine 5'-triphosphate => Precursor Z. (8S)-3',8-Cyclo-7,8-dihydroguanosine 5'-triphosphate + H2O <=> Precursor Z + Diphosphate (R11372, EC 4.6.1.17). Catalysed by cyclic pyranopterin monophosphate synthase: moaC (DTO10_13330).
3) Precursor Z => Molybdopterin. Precursor Z + 2 Thiocarboxy-[sulfur-carrier protein] <=> Molybdopterin + 2 Sulfur-carrier protein (R09395, EC 2.8.1.12). Catalysed by molybdopterin synthase catalytic subunit: DTO10_11060.
4) Molybdopterin => Adenylated molybdopterin. ATP + Molybdopterin <=> Diphosphate + Adenylated molybdopterin (R09726, EC 2.7.7.75). Catalysed by molybdopterin adenylyltransferase: DTO10_05165.
5) Adenylated molybdopterin => Molybdoenzyme molybdenum cofactor. Adenylated molybdopterin + Molybdate <=> Molybdoenzyme molybdenum cofactor + AMP + H2O (R09735, EC 2.10.1.1). Catalysed by molybdopterin molybdotransferase: DTO10_14615.

[Further reactions]
  GTP => 2,5-Diamino-6-(5-phospho-D-ribosylamino)pyrimidin-4(3H)-one. GTP + 4 H2O <=> Formate + 2,5-Diamino-6-(5-phospho-D-ribosylamino)pyrimidin-4(3H)-one + 2 Orthophosphate (R00425, EC 3.5.4.25). Catalysed by GTP cyclohydrolase II: DTO10_09360, DTO10_21955.
  7,8-Dihydroneopterin 3'-triphosphate => 6-Pyruvoyltetrahydropterin. 7,8-Dihydroneopterin 3'-triphosphate <=> 6-Pyruvoyltetrahydropterin + Triphosphate (R04286, EC 4.2.3.12). Catalysed by 6-pyruvoyltetrahydropterin/6-carboxytetrahydropterin synthase: queD.
  7,8-Dihydroneopterin => 7,8-Dihydroxanthopterin. 7,8-Dihydroneopterin + Oxygen <=> 7,8-Dihydroxanthopterin + Formate + Glycolaldehyde (R11037, EC 1.13.11.81). Catalysed by 7,8-dihydroneopterin aldolase/epimerase/oxygenase: folB.
  7,8-Dihydroneopterin <=> 7,8-Dihydromonapterin (R11073, EC 5.1.99.8). Catalysed by 7,8-dihydroneopterin aldolase/epimerase/oxygenase: folB.
  Dihydrofolate <=> Folate. Dihydrofolate + NAD+ <=> Folate + NADH + H+ (R02235, EC 1.5.1.3). Catalysed by dihydrofolate reductase: DTO10_01560.
  Folate => Tetrahydrofolate. Tetrahydrofolate + 2 NAD+ <=> Folate + 2 NADH + 2 H+ (R00937, EC 1.5.1.3). Catalysed by dihydrofolate reductase: DTO10_01560.
  Tetrahydrofolate <=> THF-L-glutamate. ATP + Tetrahydrofolate + L-Glutamate <=> ADP + Orthophosphate + THF-L-glutamate (R00942, EC 6.3.2.17). Catalysed by dihydrofolate synthase / folylpolyglutamate synthase: DTO10_04455.
  Folate => Tetrahydrofolate. Tetrahydrofolate + 2 NADP+ <=> Folate + 2 NADPH + 2 H+ (R00940, EC 1.5.1.3). Catalysed by dihydrofolate reductase: DTO10_01560.
  Dihydrofolate <=> Folate. Dihydrofolate + NADP+ <=> Folate + NADPH + H+ (R02236, EC 1.5.1.3). Catalysed by dihydrofolate reductase: DTO10_01560.
  7,8-Dihydrobiopterin => Tetrahydrobiopterin. Tetrahydrobiopterin + NADP+ <=> 7,8-Dihydrobiopterin + NADPH + H+ (R11765, EC 1.5.1.3). Catalysed by dihydrofolate reductase: DTO10_01560.
  Molybdoenzyme molybdenum cofactor => Guanylyl molybdenum cofactor. Molybdoenzyme molybdenum cofactor + GTP <=> Guanylyl molybdenum cofactor + Diphosphate (R11581, EC 2.7.7.77). Catalysed by molybdenum cofactor guanylyltransferase: DTO10_11065.
  Chorismate => 4-Amino-4-deoxychorismate. Chorismate + L-Glutamine <=> 4-Amino-4-deoxychorismate + L-Glutamate (R01716, EC 2.6.1.85). Catalysed by para-aminobenzoate synthetase / 4-amino-4-deoxychorismate lyase: pabB (DTO10_00350).
  4-Amino-4-deoxychorismate => 4-Aminobenzoate. 4-Amino-4-deoxychorismate <=> 4-Aminobenzoate + Pyruvate (R05553, EC 4.1.3.38). Catalysed by para-aminobenzoate synthetase / 4-amino-4-deoxychorismate lyase: pabB.
  THF-polyglutamate <=> THF-polyglutamate. ATP + THF-polyglutamate(n) + L-Glutamate <=> ADP + Orthophosphate + THF-polyglutamate(n+1) (R04241, EC 6.3.2.17). Catalysed by dihydrofolate synthase / folylpolyglutamate synthase: DTO10_04455.

[Other genes on the map]
  [EC:3.1.3.1]
  DTO10_17050: nucleotidyltransferase family protein

[Modules complete in this genome]
  Tetrahydrofolate biosynthesis, GTP => THF (M00126)
  Molybdenum cofactor biosynthesis, GTP => molybdenum cofactor (M00880)
  PreQ1 biosynthesis, GTP => 7-Aminomethyl-7-deazaguanine (M00988)
